Lipoprotein biosynthesis (N-acyl transfer) in Psychrobacter urativorans

Class: Protein modification. Proteins placed by automatic annotation (unreviewed entries).

Member: apolipoprotein N-acyltransferase (EC 2.3.1.269). Genes: lnt (AOC03_05420, A0A0M4T7E6)
  N-terminal S-1,2-diacyl-sn-glyceryl-L-cysteinyl-[lipoprotein] + a glycerophospholipid = N-acyl-S-1,2-diacyl-sn-glyceryl-L-cysteinyl-[lipoprotein] + a 2-acyl-sn-glycero-3-phospholipid + H(+) [RHEA:48228]
